A KEGG organism pathway
Organism: Rossellomorea sedimentorum (Prokaryotes > Bacteria > Bacilli > Rossellomorea)
Genes are placed on KEGG's reference pathway by orthology. The organism may not use every step.
Only part of this genome's gene assignments is listed here.

Genes
- V1502_15185: SH3 domain-containing protein [K01448; EC 3.5.1.28]

This pathway is Cationic antimicrobial peptide (CAMP) resistance - Rossellomorea sedimentorum.
KEGG pathway rsj01503
Class: Human Diseases > Drug resistance: antimicrobial

Cationic antimicrobial peptides (CAMPs) play an important role in host defense against microbial infection and are key components of the innate immune response. These are found among all classes of life ranging from prokaryotes to humans. In addition to the natural peptides, thousands of synthetic variants have been produced. CAMPs weaken the integrity of the bacterial inner and outer membranes and subsequently kill bacterial cells. On the other hand, bacteria have developed a number of mechanisms against CAMPs. These resistance mechanisms include decreased affinity to CAMPs by substitution of anionic cell surface constituents with cationic molecules; biosynthesis and crosslinking of cell envelope components; external trapping mechanisms that bind or neutralize the CAMPs by direct secretion of proteins, or the release of CAMPs binding molecules from the host cell surface; membrane efflux pumps; and production of peptidases.
